Organism: Caldibacillus debilis GB1. Proteins placed by automatic annotation (unreviewed entries).

Member: N-acetylmuramic acid 6-phosphate etherase (EC 4.2.1.126). Genes: murQ (Cdeb_00151, A0A420VHA3)
  N-acetyl-D-muramate 6-phosphate + H2O = N-acetyl-D-glucosamine 6-phosphate + (R)-lactate [RHEA:26410]

Pathway: N-acetylmuramate degradation (amino-sugar metabolism) in Caldibacillus debilis GB1.
